# Amino acid metabolism > amino acid degradation > branched-chain amino acids > branched-chain alpha-keto acid dehydrogenase complex > E1 2-oxoisovalerate dehydrogenase subcomplex

Organism: Zea mays
Source: MapMan bin assignment (MapMan store resource 537)

Amino acid metabolism > amino acid degradation > branched-chain amino acids > branched-chain alpha-keto acid dehydrogenase complex > E1 2-oxoisovalerate dehydrogenase subcomplex > subunit alpha (1):
LOC100191513

Amino acid metabolism > amino acid degradation > branched-chain amino acids > branched-chain alpha-keto acid dehydrogenase complex > E1 2-oxoisovalerate dehydrogenase subcomplex > subunit beta (1):
LOC100273293

Identifier: 4.6.7.2.1
Parent bin: Amino acid metabolism > amino acid degradation > branched-chain amino acids > branched-chain alpha-keto acid dehydrogenase complex
Child terms with annotated genes: Amino acid metabolism > amino acid degradation > branched-chain amino acids > branched-chain alpha-keto acid dehydrogenase complex > E1 2-oxoisovalerate dehydrogenase subcomplex > subunit alpha (1); Amino acid metabolism > amino acid degradation > branched-chain amino acids > branched-chain alpha-keto acid dehydrogenase complex > E1 2-oxoisovalerate dehydrogenase subcomplex > subunit beta (1)
